Oxidative phosphorylation in Effusibacillus dendaii

Class: Energy metabolism. Proteins placed by automatic annotation (unreviewed entries).

Member: cytochrome-c oxidase (EC 7.1.1.9). Genes: ctaD (skT53_18560, A0A7I8DGE3)
  4 Fe(II)-[cytochrome c] + O2 + 8 H(+)(in) = 4 Fe(III)-[cytochrome c] + 2 H2O + 4 H(+)(out) [RHEA:11436]
Member: cytochrome-c oxidase (EC 7.1.1.9). Genes: qoxB (skT53_25010, A0A7I8DF73)
  4 Fe(II)-[cytochrome c] + O2 + 8 H(+)(in) = 4 Fe(III)-[cytochrome c] + 2 H2O + 4 H(+)(out) [RHEA:11436]
  2 a quinol + O2 = 2 a quinone + 2 H2O [RHEA:55376]
